A KEGG organism pathway
Organism: Xanthomonas campestris pv. campestris ATCC 33913 (Prokaryotes > Bacteria > other Gammaproteobacteria > Xanthomonas)
Projected from a reference pathway through KEGG orthologs, so not all of it need apply to this organism.

## Reactions
- 2-Oxo-2,3-dihydrofuran-5-acetate => 3-Oxoadipate. 2-Oxo-2,3-dihydrofuran-5-acetate + H2O <=> 3-Oxoadipate (R02991, EC 3.1.1.24). Catalysed by 3-oxoadipate enol-lactonase: catD (XCC0370).
- 2-Hydroxy-2,4-pentadienoate => 4-Hydroxy-2-oxopentanoate. 2-Hydroxy-2,4-pentadienoate + H2O <=> 4-Hydroxy-2-oxopentanoate (R02601, EC 4.2.1.80). Catalysed by 2-keto-4-pentenoate hydratase: mhpD (XCC0145).
- 3-Oxoadipyl-CoA => Succinyl-CoA + Acetyl-CoA. Succinyl-CoA + Acetyl-CoA <=> CoA + 3-Oxoadipyl-CoA (R00829, EC 2.3.1.16, 2.3.1.174). Catalysed by acetyl-CoA acyltransferase: fadA (XCC1978); 3-oxoadipyl-CoA thiolase: pcaF (XCC0366).
- 3,4-Dihydroxybenzoate => 3-Carboxy-cis,cis-muconate. 3,4-Dihydroxybenzoate + Oxygen <=> 3-Carboxy-cis,cis-muconate (R01631, EC 1.13.11.3). Catalysed by protocatechuate 3,4-dioxygenase, alpha subunit: pcaG (XCC0368); protocatechuate 3,4-dioxygenase, beta subunit: pcaH (XCC0367).
- 3-Carboxy-cis,cis-muconate => 2-Carboxy-2,5-dihydro-5-oxofuran-2-acetate. 2-Carboxy-2,5-dihydro-5-oxofuran-2-acetate <=> 3-Carboxy-cis,cis-muconate (R03307, EC 5.5.1.2). Catalysed by 3-carboxy-cis,cis-muconate cycloisomerase: pcaB (XCC0369).
- 2-Carboxy-2,5-dihydro-5-oxofuran-2-acetate <=> 2-Oxo-2,3-dihydrofuran-5-acetate. 2-Carboxy-2,5-dihydro-5-oxofuran-2-acetate <=> 2-Oxo-2,3-dihydrofuran-5-acetate + CO2 (R03470, EC 4.1.1.44). Catalysed by 4-carboxymuconolactone decarboxylase: pcaC (XCC0371).
- Parapyruvate => Pyruvate. Parapyruvate <=> 2 Pyruvate (R00008, EC 4.1.3.17). Catalysed by 4-hydroxy-4-methyl-2-oxoglutarate aldolase: fldZ (XCC4030).
- 4-Hydroxybenzoate <=> 3,4-Dihydroxybenzoate. 4-Hydroxybenzoate + Oxygen + NADPH + H+ <=> 3,4-Dihydroxybenzoate + NADP+ + H2O (R01298, EC 1.14.13.2). Catalysed by p-hydroxybenzoate 3-monooxygenase: pobA (XCC0356).
- 3-Hydroxypimeloyl-CoA => 3-Oxopimeloyl-CoA. 3-Hydroxypimeloyl-CoA + NAD+ <=> 3-Oxopimeloyl-CoA + NADH + H+ (R05305, EC 1.1.1.35). Catalysed by 3-hydroxyacyl-CoA dehydrogenase / enoyl-CoA hydratase / 3-hydroxybutyryl-CoA epimerase: fadB (XCC1266); 3-hydroxyacyl-CoA dehydrogenase: fadB (XCC1979).
- 3-Oxopimeloyl-CoA => Glutaryl-CoA. 3-Oxopimeloyl-CoA + CoA <=> Glutaryl-CoA + Acetyl-CoA (R05586, EC 2.3.1.16). Catalysed by acetyl-CoA acyltransferase: fadA.
- Glutaryl-CoA => Crotonoyl-CoA. Glutaryl-CoA + Electron-transferring flavoprotein <=> Crotonoyl-CoA + Reduced electron-transferring flavoprotein + CO2 (R02488, EC 1.3.8.6). Catalysed by glutaryl-CoA dehydrogenase: gcdH (XCC1429).
- Crotonoyl-CoA => (S)-3-Hydroxybutanoyl-CoA. (S)-3-Hydroxybutanoyl-CoA <=> Crotonoyl-CoA + H2O (R03026, EC 4.2.1.17). Catalysed by 3-hydroxyacyl-CoA dehydrogenase / enoyl-CoA hydratase / 3-hydroxybutyryl-CoA epimerase: fadB.
- Acetoacetyl-CoA => Acetyl-CoA. 2 Acetyl-CoA <=> CoA + Acetoacetyl-CoA (R00238, EC 2.3.1.16, 2.3.1.9). Catalysed by acetyl-CoA C-acetyltransferase: yfcY (XCC0194), atoB (XCC1297); acetyl-CoA acyltransferase: fadA.
- (1E)-4-Oxobut-1-ene-1,2,4-tricarboxylate => 4-Carboxy-4-hydroxy-2-oxoadipate. 4-Carboxy-4-hydroxy-2-oxoadipate <=> (1E)-4-Oxobut-1-ene-1,2,4-tricarboxylate + H2O (R04478, EC 4.2.1.83). Catalysed by 4-oxalmesaconate hydratase: fldW (XCC4032).
- 4-Carboxy-4-hydroxy-2-oxoadipate <=> Oxaloacetate + Pyruvate (R00350, EC 4.1.3.17). Catalysed by 4-hydroxy-4-methyl-2-oxoglutarate aldolase: fldZ.
- (1E)-4-Oxobut-1-ene-1,2,4-tricarboxylate <=> (1E,3E)-4-Hydroxybuta-1,3-diene-1,2,4-tricarboxylate (R07839, EC 5.3.2.8). Catalysed by 4-oxalomesaconate tautomerase: fldA (XCC4031).

## Compounds on the reference map, across all species
Pyruvate; Acetyl-CoA; Oxaloacetate; Acetaldehyde; Catechol; Succinyl-CoA; Phenol; 4-Hydroxybenzoate; Benzoate; 2,3-Dihydroxybenzoate; 3,4-Dihydroxybenzoate; Acetoacetyl-CoA; Benzoyl-CoA; Glutaryl-CoA; Hydroquinone; 3-Hydroxybenzoate; 2-Hydroxy-2,4-pentadienoate; 2,5-Dihydroxybenzoate; 2-Hydroxymuconate semialdehyde; 3-Oxoadipate; Crotonoyl-CoA; Pimeloyl-CoA; (S)-3-Hydroxybutanoyl-CoA; 3-Carboxy-cis,cis-muconate; 2-Carboxy-2,5-dihydro-5-oxofuran-2-acetate; Benzene; Resorcinol; 2-Maleylacetate; 3-Oxoadipyl-CoA; Glutaconyl-1-CoA; cis,cis-Muconate; 2-Hydroxymuconate; 4-Methoxybenzoate; Benzene-1,2,4-triol; 4-Hydroxybenzoyl-CoA; gamma-Oxalocrotonate; 2-Oxo-2,3-dihydrofuran-5-acetate; 4-Hydroxy-2-oxopentanoate; 2-Pyrone-4,6-dicarboxylate; 3-Hydroxy-cis,cis-muconate; 4-Oxocyclohexanecarboxylate; cis-1,2-Dihydrobenzene-1,2-diol; 4-Carboxy-4-hydroxy-2-oxoadipate; (1E,3E)-4-Hydroxybuta-1,3-diene-1,2,4-tricarboxylate; trans-4-Hydroxycyclohexanecarboxylate; (1E)-4-Oxobut-1-ene-1,2,4-tricarboxylate; 3-Carboxy-2-hydroxymuconate semialdehyde; 4-Carboxy-2-hydroxymuconate semialdehyde; 3-Carboxy-2,5-dihydro-5-oxofuran-2-acetate; 2-Hydroxy-2-hydropyrone-4,6-dicarboxylate; Parapyruvate; 4-Methylene-2-oxoglutarate; (1R,6S)-1,6-Dihydroxycyclohexa-2,4-diene-1-carboxylate; Cyclohexa-1,5-diene-1-carbonyl-CoA; 2-Aminobenzenesulfonate; 3-Sulfocatechol; 3-Hydroxypimeloyl-CoA; 3-Oxopimeloyl-CoA; 6-Carboxyhex-2-enoyl-CoA; 6-Hydroxycyclohex-1-ene-1-carbonyl-CoA; Cyclohexa-2,5-diene-1-carbonyl-CoA; Cyclohexa-1,4-diene-1-carbonyl-CoA; Cyclohex-1-ene-1-carbonyl-CoA; 2-Hydroxycyclohexane-1-carbonyl-CoA; 2-Oxocyclohexane-1-carbonyl-CoA; 6-Oxocyclohex-1-ene-1-carbonyl-CoA; Cyclohexane-1-carboxylate; Cyclohexane-1-carbonyl-CoA; 5-Carboxy-2-pentenoyl-CoA; (S)-5-Oxo-2,5-dihydrofuran-2-acetate; 3,4-Didehydroadipyl-CoA; 3,4-Didehydroadipyl-CoA semialdehyde; 2,3-Epoxy-2,3-dihydrobenzoyl-CoA; 2,6-Dihydroxybenzoate; cis-4-Hydroxycyclohexane-1-carboxylate; 4-Oxocyclohex-2-ene-1-carboxylate; 4-Oxocyclohex-2,5-dienecarboxylate

The pathway described above: Benzoate degradation - Xanthomonas campestris pv. campestris ATCC 33913
KEGG pathway xcc00362
Class: Metabolism > Xenobiotics biodegradation and metabolism

## Related pathways
- Glycolysis / Gluconeogenesis; Citrate cycle (TCA cycle); Tyrosine metabolism; Phenylalanine metabolism; Chlorocyclohexane and chlorobenzene degradation; Aminobenzoate degradation; Folate biosynthesis
